Organism: Salvia bowleyana
Source: MapMan bin assignment (PLAZA 5.0)

Genes assigned to this bin (1):
- SalBow1G0161

MapMan bin: Coenzyme metabolism > FMN/FAD biosynthesis > riboflavin synthase (RibC)
Identifier: 7.10.8
Parent bin: Coenzyme metabolism > FMN/FAD biosynthesis
